Organism: Zostera marina
Source: MapMan bin assignment (PLAZA 5.0)

Genes assigned to this bin (1):
- Zosma06g01910

MapMan bin: Secondary metabolism > terpenoids > cycloartenol biosynthesis > squalene epoxidase
Identifier: 9.1.5.2
Parent bin: Secondary metabolism > terpenoids > cycloartenol biosynthesis
